Coenzyme A biosynthesis in Arabidopsis thaliana

Class: Cofactor biosynthesis. Proteins placed by automatic annotation (unreviewed entries).

Sub-pathway: CoA from (R)-pantothenate
Step 1 of 5: pantothenate kinase (EC 2.7.1.33). Genes: PANK2 (At4g32180, F4JTJ6)
  (R)-pantothenate + ATP = (R)-4'-phosphopantothenate + ADP + H(+) [RHEA:16373]
  (R)-4'-phosphopantothenate + H2O = (R)-pantothenate + phosphate [RHEA:68332]
  (R)-4'-phosphopantetheine sulfonate + H2O = (R)-pantetheine sulfonate + phosphate [RHEA:68336]
  (R)-4'-phosphopantetheine + H2O = (R)-pantetheine + phosphate [RHEA:68328]
